DUMP biosynthesis in Vulcaniibacterium tengchongense

Class: Pyrimidine metabolism. Proteins placed by automatic annotation (unreviewed entries).

Sub-pathway: dUMP from dCTP (dUTP route)
Step 1 of 2: dCTP deaminase (EC 3.5.4.13). Genes: dcd (EDC50_0562, A0A3N4W826)
  dCTP + H2O + H(+) = dUTP + NH4(+) [RHEA:22680]
Step 2 of 2: dUTP diphosphatase (EC 3.6.1.23). Genes: dut (EDC50_3128, A0A3N4UVE1)
  dUTP + H2O = dUMP + diphosphate + H(+) [RHEA:10248]
